Organism: Natrialba asiatica DSM 12278. Proteins placed by automatic annotation (unreviewed entries).

Sub-pathway: L-valine from pyruvate
Step 1 of 4: acetolactate synthase (EC 2.2.1.6). Genes: C481_05960 (M0AWR3)
  2 pyruvate + H(+) = (2S)-2-acetolactate + CO2 [RHEA:25249]
Step 2 of 4: ketol-acid reductoisomerase (NADP(+)) (EC 1.1.1.86); ketol-acid reductoisomerase [NAD(P)(+)] (EC 1.1.1.383); ketol-acid reductoisomerase (NAD(+)) (EC 1.1.1.382). Genes: ilvC (C481_05950, M0B0A6)
  (2R)-2,3-dihydroxy-3-methylbutanoate + NADP(+) = (2S)-2-acetolactate + NADPH + H(+) [RHEA:22068]
  (2R,3R)-2,3-dihydroxy-3-methylpentanoate + NADP(+) = (S)-2-ethyl-2-hydroxy-3-oxobutanoate + NADPH + H(+) [RHEA:13493]
  (2R)-2,3-dihydroxy-3-methylbutanoate + NAD(+) = (2S)-2-acetolactate + NADH + H(+) [RHEA:30627]
Step 3 of 4: dihydroxy-acid dehydratase (EC 4.2.1.9). Genes: ilvD (C481_07986, M0AV82)
  (2R)-2,3-dihydroxy-3-methylbutanoate = 3-methyl-2-oxobutanoate + H2O [RHEA:24809]
  (2R,3R)-2,3-dihydroxy-3-methylpentanoate = (S)-3-methyl-2-oxopentanoate + H2O [RHEA:27694]
Step 4 of 4: branched-chain-amino-acid transaminase (EC 2.6.1.42). Genes: ilvE (C481_06192, M0AXL7)
  L-isoleucine + 2-oxoglutarate = (S)-3-methyl-2-oxopentanoate + L-glutamate [RHEA:24801]
  L-valine + 2-oxoglutarate = 3-methyl-2-oxobutanoate + L-glutamate [RHEA:24813]
  L-leucine + 2-oxoglutarate = 4-methyl-2-oxopentanoate + L-glutamate [RHEA:18321]

Not placed at a step:
Other members. Genes: C481_05955 (M0AX85)

Pathway: L-valine biosynthesis (amino-acid biosynthesis) in Natrialba asiatica DSM 12278.
